Lipopolysaccharide biosynthesis in Hymenobacter actinosclerus

Class: Bacterial outer membrane biogenesis. Proteins placed by automatic annotation (unreviewed entries).

Member: 3-deoxy-8-phosphooctulonate synthase (EC 2.5.1.55). Genes: SAMN04487998_0916 (A0A1I0B1S0)
  D-arabinose 5-phosphate + phosphoenolpyruvate + H2O = 3-deoxy-alpha-D-manno-2-octulosonate-8-phosphate + phosphate [RHEA:14053]
